Serine biosynthesis in Ktedonobacterales bacterium

Genome GCA_030167145.1 (Chloroflexota); 2 of 4 orthologous groups present.

- SerA, Phosphoglycerate dehydrogenase (COG0111; EC 1.1.1.95): OJF49_000236 (WIG57492.1, 560 aa), OJF49_001425 (WIG58679.1, 334 aa)
  (2R)-3-phosphoglycerate + NAD(+) = 3-phosphooxypyruvate + NADH + H(+)
- GlyA, Glycine/serine hydroxymethyltransferase (COG0112; EC 2.1.2.1): OJF49_004131 (WIG61383.1, 428 aa)
  (6R)-5,10-methylene-5,6,7,8-tetrahydrofolate + glycine + H2O = (6S)-5,6,7,8-tetrahydrofolate + L-serine
Not found in this genome: SerC (COG1932), SerB (COG0560)
